Chromatin organisation > DNA methylation > ROS1-mediated DNA demethylation > ROS1 methylcytosine-specific DNA glycosylase
Arabidopsis thaliana, MapMan bin assignment (Mercator4 X4, Ensembl Plants 39)

Identifier: 12.5.4.1
Parent bin: Chromatin organisation > DNA methylation > ROS1-mediated DNA demethylation

Genes assigned to this bin (4):
DME, DML1, DML2, DML3
